# Novobiocin biosynthesis - Phormidium sp. PBR-2020
KEGG pathway phor00401
Organism: Phormidium sp. PBR-2020 (Prokaryotes > Bacteria > Cyanobacteriota > Phormidium)
Genes are placed on KEGG's reference pathway by orthology. The organism may not use every step.
Class: Metabolism > Biosynthesis of other secondary metabolites

## Reactions
* L-Tyrosine <=> 3-(4-Hydroxyphenyl)pyruvate. L-Tyrosine + 2-Oxoglutarate <=> 3-(4-Hydroxyphenyl)pyruvate + L-Glutamate (R00734, EC 2.6.1.1, 2.6.1.9). Catalysed by aspartate aminotransferase: JWS08_03920; histidinol-phosphate aminotransferase: hisC (JWS08_02005).
* Prephenate => 3-(4-Hydroxyphenyl)pyruvate. Prephenate + NAD+ <=> 3-(4-Hydroxyphenyl)pyruvate + CO2 + NADH + H+ (R01728, EC 1.3.1.12). Catalysed by prephenate dehydrogenase: tyrA (JWS08_03505).
